Organism: Apis cerana cerana. Proteins placed by automatic annotation (unreviewed entries).

Sub-pathway: L-cysteine from L-homocysteine and L-serine
Step 1 of 2: cystathionine beta-synthase (EC 4.2.1.22). Genes: APICC_07628 (A0A2A3EMT1), APICC_07162 (A0A2A3EPJ2)
  L-homocysteine + L-serine = L,L-cystathionine + H2O [RHEA:10112]

Not placed at a step:
Other members. Genes: APICC_05501 (A0A2A3EK38)

Pathway: L-cysteine biosynthesis (amino-acid biosynthesis) in Apis cerana cerana.
